Triglyceride metabolism

Organism: Rattus norvegicus
Source: Reactome R-RNO-8979227; GO: triglyceride metabolic process (GO:0006641)

Inferred computationally, by protein orthology, from the curated human pathway; names of forms and residue numbers follow that pathway's proteins.

References, PMID: 12364542, 19336658, 15337753

Part of: Metabolism of lipids
Contains the pathways:
- Triglyceride biosynthesis
- Triglyceride catabolism

Members (sub-pathways included) (25): A0A0G2JW03, A0A8I6AQ25, Agmo, Dgat1, Dgat2, Fabp1, Fabp12, Fabp2, Fabp3, Fabp4, Fabp5, Fabp6, Fabp7, Fabp9, Gk, Gpam, Gpat2, Gpd2, Gykl1, Lpin2, Lpin3, Mogat1, Mogat2, Pnpla4, Pnpla5